RNF144B: predicted functional interactions
Reactome functional interaction network. Organism: Homo sapiens.

- RNF144B has a predicted functional interaction (classifier score) with TP63 (0.91), UBE2Z (0.91).